# Vesicle trafficking > post-Golgi trafficking > clathrin coated vesicle (CCV) machinery > TPLATE cargo co-adaptor complex > component TPLATE

Organism: Oryza brachyantha
Source: MapMan bin assignment (PLAZA 5.0)

Genes assigned to this bin (1):
- LOC102720922 (protein TPLATE)

Identifier: 22.3.1.7.1
Parent bin: Vesicle trafficking > post-Golgi trafficking > clathrin coated vesicle (CCV) machinery > TPLATE cargo co-adaptor complex
